Organism: Pan troglodytes

Ligands in cell-cell communication lists:
- BMP10: listed by ConnectomeDB2025; inferred from the human pair; PMID 16049014, 22718755, 35643319
- BMP15: listed by ConnectomeDB2025; inferred from the human pair; PMID 12419820
- BMP2: listed by ConnectomeDB2025; inferred from the human pair; PMID 21702718, 9748228
- BMP3: listed by ConnectomeDB2025; inferred from the human pair; PMID 17924656
- BMP4: listed by ConnectomeDB2025; inferred from the human pair; PMID 28126904
- BMP6: listed by ConnectomeDB2025; inferred from the human pair; PMID 10504300
- BMP7: listed by ConnectomeDB2025; inferred from the human pair; PMID 12667445, 19735544, 7790373, 9748228
- BMP8B: listed by ConnectomeDB2025; inferred from the human pair; PMID 28465413
- CRIPTO: listed by ConnectomeDB2025; inferred from the human pair; PMID 12682303
- GDF1: listed by ConnectomeDB2025; inferred from the human pair; PMID 17936261
- GDF10: listed by ConnectomeDB2025; inferred from the human pair; PMID 22155034
- GDF11: listed by ConnectomeDB2025; inferred from the human pair; PMID 12414726, 35643319
- GDF2: listed by ConnectomeDB2025; inferred from the human pair; PMID 17311849, 22718755
- GDF3: listed by ConnectomeDB2025; inferred from the human pair; PMID 17936261
- GDF5: listed by ConnectomeDB2025; inferred from the human pair; PMID 8702914
- GDF6: listed by ConnectomeDB2025; inferred from the human pair; PMID 16049014, 21702718
- GDF7: listed by ConnectomeDB2025; inferred from the human pair; PMID 16049014, 21702718
- INHA: listed by ConnectomeDB2025; inferred from the human pair; PMID 12493742
- INHBA: listed by ConnectomeDB2025; inferred from the human pair; PMID 15196700, 35643319, 9032295
- INHBB: listed by ConnectomeDB2025; inferred from the human pair; PMID 15196700, 28126904, 35643319, 9872992
- INHBC: listed by ConnectomeDB2025; inferred from the human pair; PMID 25180271
- INHBE: listed by ConnectomeDB2025; inferred from the human pair; PMID 9748228
- LEFTY1: listed by ConnectomeDB2025; inferred from the human pair; PMID 11952836
- LEFTY2: listed by ConnectomeDB2025; inferred from the human pair; PMID 11952836
- MSTN (Growth/differentiation factor 8): listed by ConnectomeDB2025; inferred from the human pair; PMID 11459935, 25641196
- NODAL: listed by ConnectomeDB2025; inferred from the human pair; PMID 11952836

Receptor: ACVR2A